# Streptomycin biosynthesis - Lachnospiraceae bacterium KM106-2
KEGG pathway lbx00521
Organism: Lachnospiraceae bacterium KM106-2 (Prokaryotes > Bacteria > Clostridia > unclassified Lachnospiraceae)
Genes are placed on KEGG's reference pathway by orthology. The organism may not use every step.
Class: Metabolism > Biosynthesis of other secondary metabolites

[dTDP-L-Rha biosynthesis, Glc-1P => dTDP-L-Rha (module M00793, complete in this genome)]
1) D-Glucose 1-phosphate => dTDP-glucose. dTTP + D-Glucose 1-phosphate <=> Diphosphate + dTDP-glucose (R02328, EC 2.7.7.24). Catalysed by glucose-1-phosphate thymidylyltransferase: lbkm_2957.
2) dTDP-glucose => dTDP-4-oxo-6-deoxy-D-glucose. dTDP-glucose <=> dTDP-4-oxo-6-deoxy-D-glucose + H2O (R06513, EC 4.2.1.46). Catalysed by dTDP-glucose 4,6-dehydratase: lbkm_2955.
3) dTDP-4-oxo-6-deoxy-D-glucose <=> dTDP-4-dehydro-beta-L-rhamnose (R06514, EC 5.1.3.13). Catalysed by dTDP-4-dehydrorhamnose 3,5-epimerase: lbkm_2956.
4) dTDP-4-dehydro-beta-L-rhamnose => dTDP-L-rhamnose. dTDP-L-rhamnose + NADP+ <=> dTDP-4-dehydro-beta-L-rhamnose + NADPH + H+ (R02777, EC 1.1.1.133). Catalysed by dTDP-4-dehydrorhamnose reductase: lbkm_2954, lbkm_3347.

[Further reactions]
- D-Glucose 1-phosphate <=> D-Glucose 6-phosphate (R08639, EC 5.4.2.2). Catalysed by phosphoglucomutase: lbkm_3168.
- D-Glucose => D-Glucose 6-phosphate. ATP + D-Glucose <=> ADP + D-Glucose 6-phosphate (R00299, EC 2.7.1.2). Catalysed by glucokinase: lbkm_3716.

[Modules complete in this genome]
- dTDP-L-Rha biosynthesis, Glc-1P => dTDP-L-Rha (M00793)
